A KEGG organism pathway
Organism: Leishmania sp. Namibia (Eukaryotes > Protists > Euglenozoa > Kinetoplasts)
Derived from the reference map by orthology, which does not show that the pathway is active here.

Reactions:
  Nicotinate D-ribonucleotide <=> Deamino-NAD+. ATP + Nicotinate D-ribonucleotide <=> Diphosphate + Deamino-NAD+ (R03005, EC 2.7.7.1, 2.7.7.18). Catalysed by nicotinamide mononucleotide adenylyltransferase: JIQ42_07395 (94190980).
  Deamino-NAD+ => NAD+. ATP + Deamino-NAD+ + L-Glutamine + H2O <=> AMP + Diphosphate + NAD+ + L-Glutamate (R00257, EC 6.3.5.1). Catalysed by NAD+ synthase (glutamine-hydrolysing): JIQ42_02329 (94186049).
  Succinate semialdehyde => Succinate. Succinate semialdehyde + NAD+ + H2O <=> Succinate + NADH + H+ (R00713, EC 1.2.1.16). Catalysed by succinate-semialdehyde dehydrogenase / glutarate-semialdehyde dehydrogenase: JIQ42_00180 (94183955).
  Succinate semialdehyde => Succinate. Succinate semialdehyde + NADP+ + H2O <=> Succinate + NADPH + H+ (R00714, EC 1.2.1.16, 1.2.1.79). Catalysed by succinate-semialdehyde dehydrogenase / glutarate-semialdehyde dehydrogenase: JIQ42_00180.
  Nicotinamide D-ribonucleotide <=> NAD+. ATP + Nicotinamide D-ribonucleotide <=> Diphosphate + NAD+ (R00137, EC 2.7.7.1, 2.7.7.18). Catalysed by nicotinamide mononucleotide adenylyltransferase: JIQ42_07395.
  NAD+ => NADP+. ATP + NAD+ <=> ADP + NADP+ (R00104, EC 2.7.1.23). Catalysed by NAD+ kinase: JIQ42_07739 (94191313).
  NAD+ => Nicotinamide. NAD+ + Histone N6-acetyl-L-lysine + H2O <=> Nicotinamide + Histone-L-lysine + O-Acetyl-ADP-ribose + H+ (R10633, EC 2.3.1.286). Catalysed by NAD-dependent protein deacetylase SIR2: JIQ42_04934 (94188581); NAD-dependent protein deacetylase/lipoamidase: JIQ42_01541 (94185280).
  NAD+ => Nicotinamide. NAD+ + Protein N6-acetyl-L-lysine + H2O <=> Nicotinamide + Protein lysine + O-Acetyl-ADP-ribose + H+ (R10634, EC 2.3.1.286). Catalysed by NAD-dependent protein deacetylase SIR2: JIQ42_04934; NAD-dependent protein deacetylase/lipoamidase: JIQ42_01541.

The pathway described above: Nicotinate and nicotinamide metabolism - Leishmania sp. Namibia
KEGG pathway lein00760
Class: Metabolism > Metabolism of cofactors and vitamins
